# Pyruvate metabolism - Tenuifilum thalassicum
KEGG pathway ttz00620
Organism: Tenuifilum thalassicum (Prokaryotes > Bacteria > Bacteroidota > Tenuifilum)
The steps and any description are KEGG's general ones. This genome's genes are matched to them by orthology.
Class: Metabolism > Carbohydrate metabolism

Pyruvate oxidation, pyruvate => acetyl-CoA (module M00307, complete in this genome)
1. Pyruvate + Thiamin diphosphate => 2-(alpha-Hydroxyethyl)thiamine diphosphate. Reaction R00014. No gene is listed for this step.
2. 2-(alpha-Hydroxyethyl)thiamine diphosphate + Enzyme N6-(lipoyl)lysine => [Dihydrolipoyllysine-residue acetyltransferase] S-acetyldihydrolipoyllysine + Thiamin diphosphate. Reaction R03270. No gene is listed for this step.
3. [Dihydrolipoyllysine-residue acetyltransferase] S-acetyldihydrolipoyllysine <=> Acetyl-CoA + Enzyme N6-(dihydrolipoyl)lysine. Reaction R02569. No gene is listed for this step.
* Alternative to steps 1-3: Pyruvate => Acetyl-CoA. Pyruvate + CoA + NAD+ <=> Acetyl-CoA + CO2 + NADH + H+ (R00209, EC 1.2.1.104). Catalysed by dihydrolipoyl dehydrogenase: lpdA (FHG85_00320). Alternatively: 2 Reduced ferredoxin + Acetyl-CoA + CO2 + 2 H+ <=> 2 Oxidized ferredoxin + Pyruvate + CoA (R01196, EC 1.2.7.1, 1.2.7.11). Catalysed by pyruvate ferredoxin oxidoreductase delta subunit: FHG85_01890; 2-oxoglutarate/2-oxoacid ferredoxin oxidoreductase subunit alpha: FHG85_03405, FHG85_04820, vorB (FHG85_05960); 2-oxoglutarate/2-oxoacid ferredoxin oxidoreductase subunit beta: FHG85_03410, FHG85_04825, FHG85_05955; pyruvate-ferredoxin/flavodoxin oxidoreductase: nifJ (FHG85_10150). Alternatively: Pyruvate + CoA + Oxidized flavodoxin <=> Acetyl-CoA + CO2 + Reduced flavodoxin (R10866, EC 1.2.8.1). Catalysed by pyruvate-ferredoxin/flavodoxin oxidoreductase: nifJ.
4. Enzyme N6-(dihydrolipoyl)lysine <=> Enzyme N6-(lipoyl)lysine. Enzyme N6-(dihydrolipoyl)lysine + NAD+ <=> Enzyme N6-(lipoyl)lysine + NADH + H+ (R07618, EC 1.8.1.4). Catalysed by dihydrolipoyl dehydrogenase: lpdA.

Further reactions
* Pyruvate <=> Phosphoenolpyruvate. ATP + Pyruvate + Orthophosphate <=> AMP + Phosphoenolpyruvate + Diphosphate (R00206, EC 2.7.9.1). Catalysed by pyruvate, orthophosphate dikinase: FHG85_05855.
* Acetyl phosphate <=> Acetate. ATP + Acetate <=> ADP + Acetyl phosphate (R00315, EC 2.7.2.1). Catalysed by acetate kinase: FHG85_06520.
* Phosphoenolpyruvate => Pyruvate. ATP + Pyruvate <=> ADP + Phosphoenolpyruvate (R00200, EC 2.7.1.40). Catalysed by pyruvate kinase: pyk (FHG85_05695).
* Acetyl phosphate => Acetate. Acetyl phosphate + H2O <=> Acetate + Orthophosphate (R00317, EC 3.6.1.7). Catalysed by acylphosphatase: FHG85_05595.
* Acetate <=> Acetyl-CoA. ATP + Acetate + CoA <=> ADP + Acetyl-CoA + Orthophosphate (R00229, EC 6.2.1.13). Catalysed by acetate---CoA ligase (ADP-forming): FHG85_08260.
* (S)-Malate <=> Pyruvate. (S)-Malate + NAD+ <=> Pyruvate + CO2 + NADH + H+ (R00214, EC 1.1.1.38). Catalysed by malate dehydrogenase (oxaloacetate-decarboxylating): FHG85_07080.
* Pyruvate => Oxaloacetate. ATP + Pyruvate + HCO3- <=> ADP + Orthophosphate + Oxaloacetate (R00344, EC 6.4.1.1). Catalysed by pyruvate carboxylase subunit B: FHG85_05840.
* Acetyl-CoA => Malonyl-CoA. ATP + Acetyl-CoA + HCO3- <=> ADP + Orthophosphate + Malonyl-CoA (R00742, EC 6.4.1.2). Catalysed by acetyl-CoA carboxylase, biotin carboxylase subunit: accC (FHG85_09835).
* Acetyl-CoA => alpha-Isopropylmalate. alpha-Isopropylmalate + CoA <=> Acetyl-CoA + 3-Methyl-2-oxobutanoic acid + H2O (R01213, EC 2.3.3.13). Catalysed by 2-isopropylmalate synthase: FHG85_03530.
* Oxaloacetate <=> Phosphoenolpyruvate. ATP + Oxaloacetate <=> ADP + Phosphoenolpyruvate + CO2 (R00341, EC 4.1.1.49). Catalysed by phosphoenolpyruvate carboxykinase (ATP): pckA (FHG85_09125).
* Phosphoenolpyruvate => Pyruvate. Nucleoside triphosphate + Pyruvate <=> NDP + Phosphoenolpyruvate (R02320, EC 2.7.1.40). Catalysed by pyruvate kinase: pyk.
* Oxaloacetate => Pyruvate. Oxaloacetate + 2 Sodium cation <=> Pyruvate + CO2 + 2 Sodium cation (R12212, EC 7.2.4.2). Catalysed by carboxybiotin decarboxylase: FHG85_08925.
* (S)-Malate <=> Fumarate. (S)-Malate <=> Fumarate + H2O (R01082, EC 4.2.1.2). Catalysed by fumarate hydratase, class I: FHG85_11835.
* (R)-S-Lactoylglutathione => (R)-Lactate. (R)-S-Lactoylglutathione + H2O <=> Glutathione + (R)-Lactate (R01736, EC 3.1.2.6). Catalysed by hydroxyacylglutathione hydrolase: FHG85_10410.

Modules complete in this genome
* Pyruvate oxidation, pyruvate => acetyl-CoA (M00307)
